MapMan bin: Protein modification > acetylation > NatA N-terminal acetylase complex
Species: Prasinoderma coloniale
Database: MapMan bin assignment (PLAZA 5.0)
Identifier: 18.2.1
Parent bin: Protein modification > acetylation
Child terms with annotated genes: Protein modification > acetylation > NatA N-terminal acetylase complex > catalytic component NAA10 (1); Protein modification > acetylation > NatA N-terminal acetylase complex > auxiliary component NAA15 (1)

Protein modification > acetylation > NatA N-terminal acetylase complex > catalytic component NAA10 (1):
- PRCOL_00004224

Protein modification > acetylation > NatA N-terminal acetylase complex > auxiliary component NAA15 (1):
PRCOL_00006302
